A KEGG organism pathway
Organism: Rahnella bonaserana (Prokaryotes > Bacteria > Enterobacteria > Rahnella)
Genes are placed on KEGG's reference pathway by orthology. The organism may not use every step.

Reaction sequence 1
1) Pyruvate + Thiamin diphosphate => 2-(alpha-Hydroxyethyl)thiamine diphosphate. Pyruvate + Thiamin diphosphate <=> 2-(alpha-Hydroxyethyl)thiamine diphosphate + CO2 (R00014, EC 1.2.4.1). Catalysed by pyruvate dehydrogenase E1 component: aceE (QNM34_18835).
2) 2-(alpha-Hydroxyethyl)thiamine diphosphate + Enzyme N6-(lipoyl)lysine <=> [Dihydrolipoyllysine-residue acetyltransferase] S-acetyldihydrolipoyllysine + Thiamin diphosphate (R03270, EC 1.2.4.1). Catalysed by pyruvate dehydrogenase E1 component: aceE.
3) [Dihydrolipoyllysine-residue acetyltransferase] S-acetyldihydrolipoyllysine <=> Acetyl-CoA + Enzyme N6-(dihydrolipoyl)lysine. Acetyl-CoA + Enzyme N6-(dihydrolipoyl)lysine <=> CoA + [Dihydrolipoyllysine-residue acetyltransferase] S-acetyldihydrolipoyllysine (R02569, EC 2.3.1.12). Catalysed by pyruvate dehydrogenase E2 component (dihydrolipoyllysine-residue acetyltransferase): aceF (QNM34_18830).
- Alternative to steps 1-3: Pyruvate => Acetyl-CoA. Pyruvate + CoA + NAD+ <=> Acetyl-CoA + CO2 + NADH + H+ (R00209, EC 1.2.1.104). Catalysed by pyruvate dehydrogenase E1 component: aceE; dihydrolipoyl dehydrogenase: lpdA (QNM34_18825); pyruvate dehydrogenase E2 component (dihydrolipoyllysine-residue acetyltransferase): aceF.
4) Enzyme N6-(dihydrolipoyl)lysine <=> Enzyme N6-(lipoyl)lysine. Enzyme N6-(dihydrolipoyl)lysine + NAD+ <=> Enzyme N6-(lipoyl)lysine + NADH + H+ (R07618, EC 1.8.1.4). Catalysed by dihydrolipoyl dehydrogenase: lpdA.

Reaction sequence 2
1) Acetyl-CoA <=> Acetyl phosphate. Acetyl-CoA + Orthophosphate <=> CoA + Acetyl phosphate (R00230, EC 2.3.1.8). Catalysed by phosphate acetyltransferase: pta (QNM34_06415).
2) Acetyl phosphate <=> Acetate. ATP + Acetate <=> ADP + Acetyl phosphate (R00315, EC 2.7.2.1). Catalysed by acetate kinase: ackA (QNM34_06420), tdcD (QNM34_08685).

Reaction sequence 3
1) Phosphoenolpyruvate + CO2 => Oxaloacetate. Orthophosphate + Oxaloacetate <=> H2O + Phosphoenolpyruvate + CO2 (R00345, EC 4.1.1.31). Catalysed by phosphoenolpyruvate carboxylase: ppc (QNM34_21880).
2) Oxaloacetate <=> (S)-Malate. (S)-Malate + NAD+ <=> Oxaloacetate + NADH + H+ (R00342, EC 1.1.1.37). Catalysed by malate dehydrogenase: mdh (QNM34_02195).

Further reactions
- (S)-Malate <=> Pyruvate + CO2. (S)-Malate + NADP+ <=> Pyruvate + CO2 + NADPH + H+ (R00216, EC 1.1.1.40). Catalysed by malate dehydrogenase (oxaloacetate-decarboxylating)(NADP+): maeB (QNM34_05535).
- Pyruvate <=> Phosphoenolpyruvate. ATP + Pyruvate + H2O <=> AMP + Phosphoenolpyruvate + Orthophosphate (R00199, EC 2.7.9.2). Catalysed by pyruvate, water dikinase: ppsA (QNM34_14200).
- Phosphoenolpyruvate => Pyruvate. ATP + Pyruvate <=> ADP + Phosphoenolpyruvate (R00200, EC 2.7.1.40). Catalysed by pyruvate kinase: pykF (QNM34_14130).
- Acetyl phosphate => Acetate. Acetyl phosphate + H2O <=> Acetate + Orthophosphate (R00317, EC 3.6.1.7). Catalysed by acylphosphatase: yccX (QNM34_08050).
- Acetyl-CoA + Formate <=> Pyruvate. Acetyl-CoA + Formate <=> CoA + Pyruvate (R00212, EC 2.3.1.54). Catalysed by formate C-acetyltransferase: pflB (QNM34_07495).
- Acetate <=> Acetyl adenylate. ATP + Acetate <=> Diphosphate + Acetyl adenylate (R00316, EC 6.2.1.1). Catalysed by acetyl-CoA synthetase: acs (QNM34_01795).
- Acetyl adenylate <=> Acetyl-CoA. Acetyl adenylate + CoA <=> AMP + Acetyl-CoA (R00236, EC 6.2.1.1). Catalysed by acetyl-CoA synthetase: acs.
- Acetyl-CoA => (S)-Malate. (S)-Malate + CoA <=> Acetyl-CoA + H2O + Glyoxylate (R00472, EC 2.3.3.9). Catalysed by malate synthase: aceB (QNM34_20860).
- (S)-Malate <=> Pyruvate. (S)-Malate + NAD+ <=> Pyruvate + CO2 + NADH + H+ (R00214, EC 1.1.1.38). Catalysed by malate dehydrogenase (oxaloacetate-decarboxylating): QNM34_07295.
- Pyruvate => Acetate. Pyruvate + Ubiquinone + H2O <=> Acetate + Ubiquinol + CO2 (R03145, EC 1.2.5.1). Catalysed by pyruvate dehydrogenase (quinone): poxB (QNM34_07360).
- Acetyl-CoA => Malonyl-CoA. ATP + Acetyl-CoA + HCO3- <=> ADP + Orthophosphate + Malonyl-CoA (R00742, EC 6.4.1.2). Catalysed by acetyl-CoA carboxylase, biotin carboxylase subunit: accC (QNM34_20430); acetyl-CoA carboxylase carboxyl transferase subunit alpha: accA (QNM34_04490); acetyl-CoA carboxylase carboxyl transferase subunit beta: accD (QNM34_06310); acetyl-CoA carboxylase biotin carboxyl carrier protein: accB (QNM34_20425).
- Acetyl-CoA => alpha-Isopropylmalate. alpha-Isopropylmalate + CoA <=> Acetyl-CoA + 3-Methyl-2-oxobutanoic acid + H2O (R01213, EC 2.3.3.13). Catalysed by 2-isopropylmalate synthase: leuA (QNM34_15445), leuA (QNM34_19035).
- Pyruvate <=> (R)-Lactate. (R)-Lactate + Quinone <=> Pyruvate + Hydroquinone (R11591, EC 1.1.5.12). Catalysed by D-lactate dehydrogenase (quinone): dld (QNM34_15770).
- (R)-Lactate <=> Pyruvate. (R)-Lactate + NAD+ <=> Pyruvate + NADH + H+ (R00704, EC 1.1.1.28). Catalysed by D-lactate dehydrogenase (quinone): dld.
- Oxaloacetate <=> Phosphoenolpyruvate. ATP + Oxaloacetate <=> ADP + Phosphoenolpyruvate + CO2 (R00341, EC 4.1.1.49). Catalysed by phosphoenolpyruvate carboxykinase (ATP): pckA (QNM34_01175).
- Phosphoenolpyruvate => Pyruvate. Nucleoside triphosphate + Pyruvate <=> NDP + Phosphoenolpyruvate (R02320, EC 2.7.1.40). Catalysed by pyruvate kinase: pykF.
- (S)-Malate <=> Fumarate. (S)-Malate <=> Fumarate + H2O (R01082, EC 4.2.1.2). Catalysed by fumarate hydratase, class I: fumA (QNM34_10690); fumarate hydratase, class II: fumC (QNM34_11390).
- Fumarate => Succinate. Quinone + Succinate <=> Hydroquinone + Fumarate (R02164, EC 1.3.5.1). Catalysed by succinate dehydrogenase flavoprotein subunit: frdA (QNM34_01930); succinate dehydrogenase iron-sulfur subunit: QNM34_01925; succinate dehydrogenase subunit C: frdC (QNM34_01920); succinate dehydrogenase subunit D: frdD (QNM34_01915).
- (S)-Malate <=> Oxaloacetate. (S)-Malate + FAD <=> Oxaloacetate + FADH2 (R01257, EC 1.1.5.4). Catalysed by malate dehydrogenase (quinone): QNM34_00550, mqo (QNM34_00585).
- (S)-Lactate => Pyruvate. (S)-Lactate + 2 Ferricytochrome c <=> Pyruvate + 2 Ferrocytochrome c + 2 H+ (R00196, EC 1.1.2.3). Catalysed by L-lactate dehydrogenase (cytochrome): lldD (QNM34_08460).
- (S)-Lactate <=> Pyruvate. (S)-Lactate + NAD+ <=> Pyruvate + NADH + H+ (R00703, EC 1.1.1.27). Catalysed by L-lactate dehydrogenase: QNM34_16735.
- Ethanol <=> Acetaldehyde. Ethanol + NADP+ <=> Acetaldehyde + NADPH + H+ (R00746, EC 1.1.1.2). Catalysed by alcohol/geraniol dehydrogenase (NADP+): QNM34_02880; alcohol dehydrogenase (NADP+): QNM34_12025, QNM34_12250.
- Acetaldehyde <=> Acetate. Acetaldehyde + NADP+ + H2O <=> Acetate + NADPH + H+ (R00711, EC 1.2.1.-). Catalysed by aldehyde dehydrogenase: QNM34_00215.
- Ethanol <=> Acetaldehyde. Ethanol + NAD+ <=> Acetaldehyde + NADH + H+ (R00754, EC 1.1.1.1). Catalysed by S-(hydroxymethyl)glutathione dehydrogenase / alcohol dehydrogenase: QNM34_07245; alcohol dehydrogenase: yiaY (QNM34_17605), fucO (QNM34_19575).
- (R)-S-Lactoylglutathione => (R)-Lactate. (R)-S-Lactoylglutathione + H2O <=> Glutathione + (R)-Lactate (R01736, EC 3.1.2.6). Catalysed by hydroxyacylglutathione hydrolase: gloB (QNM34_04715), QNM34_07620.
- (R)-Lactaldehyde <=> Methylglyoxal. (R)-Lactaldehyde + NAD+ <=> Methylglyoxal + NADH + H+ (R02527, EC 1.1.1.79). Catalysed by glyoxylate/hydroxypyruvate reductase: ghrA (QNM34_13155).
- Methylglyoxal => Pyruvate. Methylglyoxal + NAD+ + H2O <=> Pyruvate + NADH + H+ (R00203, EC 1.2.1.22). Catalysed by lactaldehyde dehydrogenase / glycolaldehyde dehydrogenase: aldA (QNM34_08845).
- (S)-Lactaldehyde => (S)-Lactate. (S)-Lactaldehyde + NAD+ + H2O <=> (S)-Lactate + NADH + H+ (R01446, EC 1.2.1.22). Catalysed by lactaldehyde dehydrogenase / glycolaldehyde dehydrogenase: aldA.
- (R)-S-Lactoylglutathione <=> Methylglyoxal. (R)-S-Lactoylglutathione <=> Glutathione + Methylglyoxal (R02530, EC 4.4.1.5). Catalysed by lactoylglutathione lyase: gloA (QNM34_14070).

Other genes on the map
- ghrB (QNM34_00065): glyoxylate/hydroxypyruvate reductase GhrB [K00090; EC 1.1.1.79, 1.1.1.81, 1.1.1.215]

The pathway described above: Pyruvate metabolism - Rahnella bonaserana
KEGG pathway rbon00620
Class: Metabolism > Carbohydrate metabolism

Modules complete in this genome
- Phosphate acetyltransferase-acetate kinase pathway, acetyl-CoA => acetate (M00579)
- CAM (Crassulacean acid metabolism), dark (M00168)
- Pyruvate oxidation, pyruvate => acetyl-CoA (M00307)
